Organism: Phyllobacterium endophyticum. Proteins placed by automatic annotation (unreviewed entries).

Sub-pathway: L-histidine from 5-phospho-alpha-D-ribose 1-diphosphate
Step 1 of 9: ATP phosphoribosyltransferase (EC 2.4.2.17). Genes: hisG (CU100_05755, A0A2P7B1A8)
  1-(5-phospho-beta-D-ribosyl)-ATP + diphosphate = 5-phospho-alpha-D-ribose 1-diphosphate + ATP [RHEA:18473]
Step 2 of 9: phosphoribosyl-ATP diphosphatase (EC 3.6.1.31). Genes: hisE (CU100_01635, A0A2P7AZC9)
  1-(5-phospho-beta-D-ribosyl)-ATP + H2O = 1-(5-phospho-beta-D-ribosyl)-5'-AMP + diphosphate + H(+) [RHEA:22828]
Step 3 of 9: phosphoribosyl-AMP cyclohydrolase (EC 3.5.4.19); phosphoribosyl-ATP diphosphatase (EC 3.6.1.31). Genes: hisI (CU100_10480, A0A2P7AV53)
  1-(5-phospho-beta-D-ribosyl)-5'-AMP + H2O = 1-(5-phospho-beta-D-ribosyl)-5-[(5-phospho-beta-D-ribosylamino)methylideneamino]imidazole-4-carboxamide [RHEA:20049]
  1-(5-phospho-beta-D-ribosyl)-ATP + H2O = 1-(5-phospho-beta-D-ribosyl)-5'-AMP + diphosphate + H(+) [RHEA:22828]
Step 4 of 9: 1-(5-phosphoribosyl)-5-[(5-phosphoribosylamino)methylideneamino]imidazole-4-carboxamide isomerase (EC 5.3.1.16). Genes: hisA (CU100_01625, A0A2P7B2C9)
  1-(5-phospho-beta-D-ribosyl)-5-[(5-phospho-beta-D-ribosylamino)methylideneamino]imidazole-4-carboxamide = 5-[(5-phospho-1-deoxy-D-ribulos-1-ylimino)methylamino]-1-(5-phospho-beta-D-ribosyl)imidazole-4-carboxamide [RHEA:15469]
Step 5 of 9: imidazole glycerol-phosphate synthase (EC 4.3.2.10). Genes: hisF (CU100_01630, A0A2P7AZ85)
  5-[(5-phospho-1-deoxy-D-ribulos-1-ylimino)methylamino]-1-(5-phospho-beta-D-ribosyl)imidazole-4-carboxamide + L-glutamine = D-erythro-1-(imidazol-4-yl)glycerol 3-phosphate + 5-amino-1-(5-phospho-beta-D-ribosyl)imidazole-4-carboxamide + L-glutamate + H(+) [RHEA:24793]
Step 5 of 9: imidazole glycerol-phosphate synthase (EC 4.3.2.10); glutaminase (EC 3.5.1.2). Genes: hisH (CU100_01620, A0A2P7AZ78)
  5-[(5-phospho-1-deoxy-D-ribulos-1-ylimino)methylamino]-1-(5-phospho-beta-D-ribosyl)imidazole-4-carboxamide + L-glutamine = D-erythro-1-(imidazol-4-yl)glycerol 3-phosphate + 5-amino-1-(5-phospho-beta-D-ribosyl)imidazole-4-carboxamide + L-glutamate + H(+) [RHEA:24793]
  L-glutamine + H2O = L-glutamate + NH4(+) [RHEA:15889]
Step 6 of 9: imidazoleglycerol-phosphate dehydratase (EC 4.2.1.19). Genes: hisB (CU100_01610, A0A2P7AZ81)
  D-erythro-1-(imidazol-4-yl)glycerol 3-phosphate = 3-(imidazol-4-yl)-2-oxopropyl phosphate + H2O [RHEA:11040]
Step 7 of 9: histidinol-phosphate transaminase (EC 2.6.1.9). Genes: hisC (CU100_23410, A0A2P7ALF8), hisC (CU100_14230, A0A2P7AQN2)
  L-histidinol phosphate + 2-oxoglutarate = 3-(imidazol-4-yl)-2-oxopropyl phosphate + L-glutamate [RHEA:23744]
Step 8 of 9: histidinol-phosphatase (EC 3.1.3.15). Genes: hisN (CU100_25385, A0A2P7AL26)
  L-histidinol phosphate + H2O = L-histidinol + phosphate [RHEA:14465]
Step 9 of 9: histidinol dehydrogenase (EC 1.1.1.23). Genes: hisD (CU100_05130, A0A2P7B0W0)
  L-histidinol + 2 NAD(+) + H2O = L-histidine + 2 NADH + 3 H(+) [RHEA:20641]

Not placed at a step:
Other members. Genes: hisZ (CU100_05750, A0A2P7B165)

Pathway: L-histidine biosynthesis (amino-acid biosynthesis) in Phyllobacterium endophyticum.
